A KEGG organism pathway
Organism: Alteromonas ulvae (Prokaryotes > Bacteria > other Gammaproteobacteria > Alteromonas)
Derived from the reference map by orthology, which does not show that the pathway is active here.
Only part of this genome's gene assignments is listed here.

Reactions:
  L-Tryptophan => L-Formylkynurenine. L-Tryptophan + Oxygen <=> L-Formylkynurenine (R00678, EC 1.13.11.11). Catalysed by tryptophan 2,3-dioxygenase: ACOJR9_05455.
  3-Hydroxy-L-kynurenine => 3-Hydroxyanthranilate. 3-Hydroxy-L-kynurenine + H2O <=> 3-Hydroxyanthranilate + L-Alanine (R02668, EC 3.7.1.3). Catalysed by kynureninase: kynU (ACOJR9_08320).
  3-Hydroxyanthranilate => Cinnavalininate. 2 3-Hydroxyanthranilate + 4 Oxygen <=> Cinnavalininate + 2 Superoxide + 2 Hydrogen peroxide + 2 H+ (R02670, EC 1.11.1.21, 1.11.1.6). Catalysed by catalase: ACOJR9_00625; catalase-peroxidase: katG (ACOJR9_13000), katG (ACOJR9_15680).
  Indole-3-acetaldehyde => Indole-3-acetate. Indole-3-acetaldehyde + NAD+ + H2O <=> Indole-3-acetate + NADH + H+ (R02678, EC 1.2.1.3). Catalysed by aldehyde dehydrogenase (NAD+): ACOJR9_02405.
  (Indol-3-yl)acetamide => Indole-3-acetate. (Indol-3-yl)acetamide + H2O <=> Indole-3-acetate + Ammonia (R03096, EC 3.5.1.4). Catalysed by amidase: ACOJR9_07830, ACOJR9_18110.
  L-Formylkynurenine => Formylanthranilate. L-Formylkynurenine + H2O <=> Formylanthranilate + L-Alanine (R03936, EC 3.7.1.3). Catalysed by kynureninase: kynU.
  L-Kynurenine => Anthranilate. L-Kynurenine + H2O <=> Anthranilate + L-Alanine (R00987, EC 3.7.1.3). Catalysed by kynureninase: kynU.
  2-Oxoadipate => Glutaryl-CoA. 2-Oxoadipate + CoA + NAD+ <=> Glutaryl-CoA + CO2 + NADH + H+ (R01933, EC 1.2.1.-). Catalysed by dihydrolipoyl dehydrogenase: lpdA (ACOJR9_14425); 2-oxoglutarate dehydrogenase E2 component (dihydrolipoamide succinyltransferase): odhB (ACOJR9_09370).
  Crotonoyl-CoA => (S)-3-Hydroxybutanoyl-CoA. (S)-3-Hydroxybutanoyl-CoA <=> Crotonoyl-CoA + H2O (R03026, EC 4.2.1.17). Catalysed by 3-hydroxyacyl-CoA dehydrogenase / enoyl-CoA hydratase / 3-hydroxybutyryl-CoA epimerase: fadJ (ACOJR9_05995); 3-hydroxyacyl-CoA dehydrogenase / enoyl-CoA hydratase / 3-hydroxybutyryl-CoA epimerase / enoyl-CoA isomerase: fadB (ACOJR9_02915).
  (S)-3-Hydroxybutanoyl-CoA => Acetoacetyl-CoA. (S)-3-Hydroxybutanoyl-CoA + NAD+ <=> Acetoacetyl-CoA + NADH + H+ (R01975, EC 1.1.1.35). Catalysed by 3-hydroxyacyl-CoA dehydrogenase / enoyl-CoA hydratase / 3-hydroxybutyryl-CoA epimerase: fadJ; 3-hydroxyacyl-CoA dehydrogenase / enoyl-CoA hydratase / 3-hydroxybutyryl-CoA epimerase / enoyl-CoA isomerase: fadB.
  Acetoacetyl-CoA => Acetyl-CoA. 2 Acetyl-CoA <=> CoA + Acetoacetyl-CoA (R00238, EC 2.3.1.9). Catalysed by acetyl-CoA C-acetyltransferase: ACOJR9_08310.
  5-Hydroxyindoleacetaldehyde => 5-Hydroxyindoleacetate. 5-Hydroxyindoleacetaldehyde + NAD+ + H2O <=> 5-Hydroxyindoleacetate + H+ + NADH (R04903, EC 1.2.1.3). Catalysed by aldehyde dehydrogenase (NAD+): ACOJR9_02405.

This pathway is Tryptophan metabolism - Alteromonas ulvae.
KEGG pathway auv00380
Class: Metabolism > Amino acid metabolism
